Glyoxylate and dicarboxylate metabolism in Mycobacterium conspicuum DSM 44136
Subsystem of EMBL GEMs Mycobacterium conspicuum DSM 44136, a genome-scale metabolic model of Mycobacterium conspicuum DSM 44136. It holds 3 reactions and 5 genes.
The model file names no subsystems; reactions are grouped by the subsystem or pathway that their identifiers have in BiGG, VMH, KEGG or MetaCyc, so a group may be only a fragment of its pathway.

reaction | equation | compartment | EC | gene rule | PMID
Glycolate oxidase | Glycolate + O2 → Glyoxylate + Hydrogen peroxide | cytosol | 1.1.3.15 | WP_085233324.1 or WP_085234910.1 | -
Glyoxylate oxidase | Glyoxylate + H2O + NAD+ → 2 H+ + NADH + Oxalate | cytosol | - | WP_085234582.1 or WP_085235631.1 | -
Glyoxylate dehydrogenase | Glyoxylate + H2O + O2 → H+ + Hydrogen peroxide + Oxalate | cytosol | 1.2.3.5 | WP_085232236.1 | -

Genes: WP_085234582.1, WP_085235631.1, WP_085232236.1, WP_085233324.1, WP_085234910.1